Chromatin organisation > organelle machinery > plastid nucleoid-associated activities
Helianthus annuus, MapMan bin assignment (PLAZA 5.0)

Identifier: 12.6.2
Parent bin: Chromatin organisation > organelle machinery
Child terms with annotated genes: Chromatin organisation > organelle machinery > plastid nucleoid-associated activities > DNA-binding factor (PEND) (2); Chromatin organisation > organelle machinery > plastid nucleoid-associated activities > regulatory protein (TCP34) (1)

Chromatin organisation > organelle machinery > plastid nucleoid-associated activities > DNA-binding factor (PEND) (2):
- HanXRQChr12g0368421
- HanXRQChr14g0456191

Chromatin organisation > organelle machinery > plastid nucleoid-associated activities > regulatory protein (TCP34) (1):
- HanXRQChr08g0208131
